One subsystem of Gut microbiome atlas model msp_1014, a genome-scale metabolic model of unclassified Prevotella (metagenomic species pangenome msp_1014): 7 reactions.
The model file names no subsystems; reactions are grouped by the subsystem or pathway that their identifiers have in BiGG, VMH, KEGG or MetaCyc, so a group may be only a fragment of its pathway.

1. ATP:D-glucose 6-phosphotransferase, EC 2.7.1.1, 2.7.1.2
   ATP + D-Glucose => ADP + D-glucose-6-phosphate  (cytosol)

2. 1D-myo-inositol-3-phosphate lyase (isomerizing), EC 5.5.1.4
   D-glucose-6-phosphate <=> Inositol 3-phosphate  (cytosol)

3. 1D-myo-Inositol 3-phosphate phosphahydrolase, EC 3.1.3.25
   H2O + Inositol 3-phosphate => Phosphate + H+ + L-Inositol  (cytosol)

4. dTTP:alpha-D-glucose-1-phosphate thymidylyltransferase, EC 2.7.7.24, 2.7.7.33
   Glucose-1-phosphate + TTP <=> PPi + dTDPglucose  (cytosol)

5. dTDPglucose 4,6-hydro-lyase, EC 4.2.1.46
   dTDPglucose => H2O + dTDP-4-oxo-6-deoxy-D-glucose  (cytosol)

6. dTDP-4-dehydro-6-deoxy-D-glucose 3,5-epimerase, EC 5.1.3.13
   dTDP-4-oxo-6-deoxy-D-glucose <=> dTDP-4-oxo-L-rhamnose  (cytosol)

7. dTDP-6-deoxy-L-mannose:NADP+ 4-oxidoreductase, EC 1.1.1.133
   NADPH + H+ + dTDP-4-oxo-L-rhamnose => NADP + dTDP-rhamnose  (cytosol)

Subsystem: Streptomycin biosynthesis